Glycolysis in Caballeronia insecticola

Class: Carbohydrate degradation. Proteins placed by automatic annotation (unreviewed entries).

Sub-pathway: D-glyceraldehyde 3-phosphate and glycerone phosphate from D-glucose
Step 2 of 4: glucose-6-phosphate isomerase (EC 5.3.1.9). Genes: pgi (BRPE64_ACDS13690, R4WGN6)
  alpha-D-glucose 6-phosphate = beta-D-fructose 6-phosphate [RHEA:11816]
Step 4 of 4: fructose-bisphosphate aldolase (EC 4.1.2.13). Genes: BRPE64_ACDS04930 (R4WWJ5), BRPE64_BCDS01460 (R4X179)
  beta-D-fructose 1,6-bisphosphate = D-glyceraldehyde 3-phosphate + dihydroxyacetone phosphate [RHEA:14729]

Sub-pathway: D-glyceraldehyde 3-phosphate from glycerone phosphate
Step 1 of 1: triose-phosphate isomerase (EC 5.3.1.1). Genes: tpiA (BRPE64_ACDS17540, R4WHB1)
  D-glyceraldehyde 3-phosphate = dihydroxyacetone phosphate [RHEA:18585]

Sub-pathway: pyruvate from D-glyceraldehyde 3-phosphate
Step 2 of 5: phosphoglycerate kinase (EC 2.7.2.3). Genes: pgk (BRPE64_ACDS04910, R4WN24)
  (2R)-3-phosphoglycerate + ATP = (2R)-3-phospho-glyceroyl phosphate + ADP [RHEA:14801]
Step 3 of 5: phosphoglycerate mutase (2,3-diphosphoglycerate-dependent) (EC 5.4.2.11); phosphoglycerate mutase (2,3-diphosphoglycerate-independent) (EC 5.4.2.12). Genes: gpmA (BRPE64_ACDS01960, R4WM73)
  (2R)-2-phosphoglycerate = (2R)-3-phosphoglycerate [RHEA:15901]
Step 4 of 5: phosphopyruvate hydratase (EC 4.2.1.11). Genes: eno (BRPE64_ACDS18170, R4WX66)
  (2R)-2-phosphoglycerate = phosphoenolpyruvate + H2O [RHEA:10164]
Step 5 of 5: pyruvate kinase (EC 2.7.1.40). Genes: BRPE64_DCDS10030 (R4WTL9), BRPE64_ACDS04920 (R4WTQ3)
  pyruvate + ATP = phosphoenolpyruvate + ADP + H(+) [RHEA:18157]

Not placed at a step:
Other members. Genes: BRPE64_DCDS10610 (R4X589)
